L-arginine biosynthesis in Aerolutibacter ruishenii

Class: Amino-acid biosynthesis. Proteins placed by automatic annotation (unreviewed entries).

Sub-pathway: N(2)-acetyl-L-ornithine from L-glutamate
Step 2 of 4: acetylglutamate kinase (EC 2.7.2.8). Genes: IP93_01205 (A0A562LWA9)
  N-acetyl-L-glutamate + ATP = N-acetyl-L-glutamyl 5-phosphate + ADP [RHEA:14629]
Step 3 of 4: N-acetyl-gamma-glutamyl-phosphate reductase (EC 1.2.1.38). Genes: argC (IP93_01207, A0A562LW94)
  N-acetyl-L-glutamate 5-semialdehyde + phosphate + NADP(+) = N-acetyl-L-glutamyl 5-phosphate + NADPH + H(+) [RHEA:21588]
Step 4 of 4: acetylornithine transaminase (EC 2.6.1.11). Genes: argD (IP93_01973, A0A562LS51)
  N(2)-acetyl-L-ornithine + 2-oxoglutarate = N-acetyl-L-glutamate 5-semialdehyde + L-glutamate [RHEA:18049]

Sub-pathway: carbamoyl phosphate from bicarbonate
Step 1 of 1: carbamoyl-phosphate synthase (glutamine-hydrolyzing) (EC 6.3.5.5). Genes: carA (IP93_01079, A0A562LYV5)
  hydrogencarbonate + L-glutamine + 2 ATP + H2O = carbamoyl phosphate + L-glutamate + 2 ADP + phosphate + 2 H(+) [RHEA:18633]
  L-glutamine + H2O = L-glutamate + NH4(+) [RHEA:15889]
Step 1 of 1: carbamoyl-phosphate synthase (glutamine-hydrolyzing) (EC 6.3.5.5); carbamoyl-phosphate synthase (ammonia) (EC 6.3.4.16). Genes: carB (IP93_01080, A0A562LYK6)
  hydrogencarbonate + L-glutamine + 2 ATP + H2O = carbamoyl phosphate + L-glutamate + 2 ADP + phosphate + 2 H(+) [RHEA:18633]
  hydrogencarbonate + NH4(+) + 2 ATP = carbamoyl phosphate + 2 ADP + phosphate + 2 H(+) [RHEA:18029]

Sub-pathway: L-arginine from L-ornithine and carbamoyl phosphate
Step 3 of 3: argininosuccinate lyase (EC 4.3.2.1). Genes: argH (IP93_01208, A0A562LWN1)
  2-(N(omega)-L-arginino)succinate = fumarate + L-arginine [RHEA:24020]

Not placed at a step:
Member: N-acetylornithine carbamoyltransferase (EC 2.1.3.9). Genes: argF' (IP93_01202, A0A562LWH1)
  N(2)-acetyl-L-ornithine + carbamoyl phosphate = N(2)-acetyl-L-citrulline + phosphate + H(+) [RHEA:18609]
Member. Genes: argE' (IP93_01204, A0A562LWB7)
  N(2)-acetyl-L-citrulline + H2O = L-citrulline + acetate [RHEA:61092]
Other members. Genes: IP93_01203 (A0A562LWK2)
